Propanoate metabolism - Candidatus Competibacteraceae bacterium Lyne_18-Q3-R50-59_BATAC.383_cln
KEGG pathway cbly00640
Organism: Candidatus Competibacteraceae bacterium Lyne_18-Q3-R50-59_BATAC.383_cln (Prokaryotes > Bacteria > other Gammaproteobacteria > unclassified Gammaproteobacteria)
The steps and any description are KEGG's general ones. This genome's genes are matched to them by orthology.
Only part of this genome's gene assignments is listed here.
Class: Metabolism > Carbohydrate metabolism

Reactions
Propanoyl-CoA <=> Propenoyl-CoA. Electron-transferring flavoprotein + Propanoyl-CoA <=> Reduced electron-transferring flavoprotein + Propenoyl-CoA (R04432, EC 1.3.8.1). Catalysed by butyryl-CoA dehydrogenase: IPM89_08950.
(R)-Methylmalonyl-CoA <=> Succinyl-CoA (R00833, EC 5.4.99.2). Catalysed by methylmalonyl-CoA mutase: scpA (IPM89_03310).
(Z)-But-2-ene-1,2,3-tricarboxylate <=> (2S,3R)-3-Hydroxybutane-1,2,3-tricarboxylate. (2S,3R)-3-Hydroxybutane-1,2,3-tricarboxylate <=> (Z)-But-2-ene-1,2,3-tricarboxylate + H2O (R04425, EC 4.2.1.99). Catalysed by aconitate hydratase 2 / 2-methylisocitrate dehydratase: acnB (IPM89_06785).
(2S,3R)-3-Hydroxybutane-1,2,3-tricarboxylate <=> Succinate. (2S,3R)-3-Hydroxybutane-1,2,3-tricarboxylate <=> Pyruvate + Succinate (R00409, EC 4.1.3.30). Catalysed by isocitrate/methylisocitrate lyase: aceA (IPM89_07365).
Propanoyl-CoA <=> Propionyladenylate. Propionyladenylate + CoA <=> AMP + Propanoyl-CoA (R00926, EC 6.2.1.1). Catalysed by acetyl-CoA synthetase: acsA (IPM89_03960), acs (IPM89_11690).
Propionyladenylate <=> Propanoate. ATP + Propanoate <=> Diphosphate + Propionyladenylate (R01354, EC 6.2.1.1). Catalysed by acetyl-CoA synthetase: acsA, acs.
Propanoyl phosphate <=> Propanoyl-CoA. Propanoyl-CoA + Orthophosphate <=> Propanoyl phosphate + CoA (R00921, EC 2.3.1.8). Catalysed by phosphate acetyltransferase: pta (IPM89_02425).
Enzyme N6-(dihydrolipoyl)lysine => Enzyme N6-(lipoyl)lysine. Enzyme N6-(dihydrolipoyl)lysine + NAD+ <=> Enzyme N6-(lipoyl)lysine + NADH + H+ (R07618, EC 1.8.1.4). Catalysed by dihydrolipoyl dehydrogenase: lpdA (IPM89_11715).
Propanoate <=> Propanoyl-CoA. Acetyl-CoA + Propanoate <=> Acetate + Propanoyl-CoA (R00928, EC 2.8.3.1). Catalysed by propionate CoA-transferase: IPM89_07190.
beta-Alanine <=> 3-Oxopropanoate. beta-Alanine + 2-Oxoglutarate <=> 3-Oxopropanoate + L-Glutamate (R00908, EC 2.6.1.19). Catalysed by 4-aminobutyrate aminotransferase / (S)-3-amino-2-methylpropionate transaminase / 5-aminovalerate transaminase: gabT (IPM89_07815).
Acetyl-CoA => Malonyl-CoA. ATP + Acetyl-CoA + HCO3- <=> ADP + Orthophosphate + Malonyl-CoA (R00742, EC 6.4.1.2). Catalysed by acetyl-CoA carboxylase, biotin carboxylase subunit: accC (IPM89_14135).
Succinate <=> Succinyl-CoA. ATP + Succinate + CoA <=> ADP + Orthophosphate + Succinyl-CoA (R00405, EC 6.2.1.5). Catalysed by succinyl-CoA synthetase alpha subunit: sucD (IPM89_03340); succinyl-CoA synthetase beta subunit: sucC (IPM89_03335).
(S)-Lactate <=> Lactoyl-CoA. Lactoyl-CoA + Propanoate <=> (S)-Lactate + Propanoyl-CoA (R01449, EC 2.8.3.1). Catalysed by propionate CoA-transferase: IPM89_07190.
